Fatty acid biosynthesis in Microbacterium protaetiae

Class: Lipid metabolism. Proteins placed by automatic annotation (unreviewed entries).

Other members. Genes: acpP (ET475_16035, A0A4P6EG97), accB (ET475_04480, A0A4P6EN52)
